XMP biosynthesis via de novo pathway in Solilutibacter silvestris

Class: Purine metabolism. Proteins placed by automatic annotation (unreviewed entries).

Sub-pathway: XMP from IMP
Step 1 of 1: IMP dehydrogenase (EC 1.1.1.205). Genes: guaB (Lysil_2063, A0A2K1PYY2)
  IMP + NAD(+) + H2O = XMP + NADH + H(+) [RHEA:11708]
